Mismatch repair - Thermobifida halotolerans
KEGG pathway thao03430
Organism: Thermobifida halotolerans (Prokaryotes > Bacteria > Actinomycetota > Thermobifida)
Derived from the reference map by orthology, which does not show that the pathway is active here.
Class: Genetic Information Processing > Replication and repair

[Genes]
  NI17_023365: ATP-dependent helicase [K03657; EC 5.6.2.4]
  NI17_023395: ATP-dependent DNA helicase UvrD2 [K03657; EC 5.6.2.4]
  pcrA (NI17_015835): DNA helicase PcrA [K03657; EC 5.6.2.4]
  NI17_023055: exodeoxyribonuclease VII large subunit [K03601; EC 3.1.11.6]
  NI17_023050: exodeoxyribonuclease VII small subunit [K03602; EC 3.1.11.6]
  NI17_019705: single-stranded DNA-binding protein [K03111]
  NI17_012535: single-stranded DNA-binding protein [K03111]
  dnaE (NI17_020340): DNA polymerase III subunit alpha [K02337; EC 2.7.7.7]
  dnaN (NI17_019875): DNA polymerase III subunit beta [K02338; EC 2.7.7.7]
  dnaN (NI17_020655): DNA polymerase III subunit beta [K02338; EC 2.7.7.7]
  NI17_020350: DNA polymerase III subunit gamma and tau [K02343; EC 2.7.7.7]
  holA (NI17_001225): DNA polymerase III subunit delta [K02340; EC 2.7.7.7]
  NI17_017030: DNA polymerase III subunit delta' [K02341; EC 2.7.7.7]
  NI17_021290: 3'-5' exonuclease [K02342; EC 2.7.7.7]
  NI17_000495: hypothetical protein [K02342; EC 2.7.7.7]
  NI17_001850: DNA polymerase III [K02342; EC 2.7.7.7]
  NI17_002515: DEDD exonuclease domain-containing protein [K02342; EC 2.7.7.7]
  NI17_014610: 3'-5' exonuclease [K02342; EC 2.7.7.7]
  ligA (NI17_023850): NAD-dependent DNA ligase LigA [K01972; EC 6.5.1.2]
